Pathway: Fructose and mannose metabolism - Geobacter sp. M21
KEGG pathway gem00051
Organism: Geobacter sp. M21 (Prokaryotes > Bacteria > Thermodesulfobacteriota > Geobacter)
Genes are placed on KEGG's reference pathway by orthology. The organism may not use every step.
Class: Metabolism > Carbohydrate metabolism

## GDP-Man biosynthesis, Fru-6P => GDP-Man (module M01000, complete in this genome)
Step 1: D-Fructose 6-phosphate <=> D-Mannose 6-phosphate. D-Mannose 6-phosphate <=> D-Fructose 6-phosphate (R00772, EC 5.3.1.8). Catalysed by mannose-6-phosphate isomerase: GM21_0901; mannose-1-phosphate guanylyltransferase / mannose-6-phosphate isomerase: GM21_2590.
Step 2: D-Mannose 6-phosphate <=> D-Mannose 1-phosphate (R01818, EC 5.4.2.8). Catalysed by phosphomannomutase: GM21_2589, GM21_3151; mannose-1-phosphate guanylyltransferase / phosphomannomutase: GM21_3465.
Step 3: D-Mannose 1-phosphate => GDP-mannose. GTP + D-Mannose 1-phosphate <=> Diphosphate + GDP-mannose (R00885, EC 2.7.7.13). Catalysed by mannose-1-phosphate guanylyltransferase: GM21_0903; mannose-1-phosphate guanylyltransferase / mannose-6-phosphate isomerase: GM21_2590; mannose-1-phosphate guanylyltransferase / phosphomannomutase: GM21_3465.

## GDP-L-Fuc biosynthesis, GDP-Man => GDP-L-Fuc (module M01016, complete in this genome)
Step 1: GDP-mannose => GDP-4-dehydro-6-deoxy-D-mannose. GDP-mannose <=> GDP-4-dehydro-6-deoxy-D-mannose + H2O (R00888, EC 4.2.1.47). Catalysed by GDPmannose 4,6-dehydratase: GM21_2591, GM21_2604, GM21_3149.
Step 2: GDP-4-dehydro-6-deoxy-D-mannose => GDP-L-fucose. GDP-L-fucose + NADP+ <=> GDP-4-dehydro-6-deoxy-D-mannose + NADPH + H+ (R05692, EC 1.1.1.271). Catalysed by GDP-L-fucose synthase: GM21_3150.

## Further reactions
* D-Fructose => D-Fructose 6-phosphate. ATP + D-Fructose <=> ADP + D-Fructose 6-phosphate (R00760, EC 2.7.1.4). Catalysed by fructokinase: GM21_0351.
* D-Fructose 6-phosphate => D-Fructose 1,6-bisphosphate. ATP + D-Fructose 6-phosphate <=> ADP + D-Fructose 1,6-bisphosphate (R00756, EC 2.7.1.11). Catalysed by 6-phosphofructokinase 1: GM21_1769; 6-phosphofructokinase 2: GM21_1031; ATP-dependent phosphofructokinase / diphosphate-dependent phosphofructokinase: GM21_1236, GM21_1392.
* D-Fructose 1,6-bisphosphate => D-Fructose 6-phosphate. D-Fructose 1,6-bisphosphate + H2O <=> D-Fructose 6-phosphate + Orthophosphate (R00762, EC 3.1.3.11). Catalysed by fructose-1,6-bisphosphatase I: GM21_1808.
* D-Fructose 6-phosphate <=> D-Fructose 1,6-bisphosphate. Diphosphate + D-Fructose 6-phosphate <=> Orthophosphate + D-Fructose 1,6-bisphosphate (R00764, EC 2.7.1.90). Catalysed by ATP-dependent phosphofructokinase / diphosphate-dependent phosphofructokinase: GM21_1236, GM21_1392.
* D-Fructose 1,6-bisphosphate <=> D-Glyceraldehyde 3-phosphate. D-Fructose 1,6-bisphosphate <=> Glycerone phosphate + D-Glyceraldehyde 3-phosphate (R01068, EC 4.1.2.13). Catalysed by fructose-bisphosphate aldolase, class II: GM21_3253.
* D-Glyceraldehyde 3-phosphate <=> Glycerone phosphate (R01015, EC 5.3.1.1). Catalysed by triosephosphate isomerase (TIM): GM21_1882.
* D-Fructose 1-phosphate <=> Glycerone phosphate + D-Glyceraldehyde (R02568, EC 4.1.2.13). Catalysed by fructose-bisphosphate aldolase, class II: GM21_3253.
* D-Mannose => D-Mannose 6-phosphate. Protein N(pi)-phospho-L-histidine + D-Mannose <=> Protein histidine + D-Mannose 6-phosphate (R02630, EC 2.7.1.191). Catalysed by mannose PTS system EIIA component: GM21_3386.
* D-Allose 6-phosphate <=> D-Allulose 6-phosphate (R09030, EC 5.3.1.6). Catalysed by ribose 5-phosphate isomerase B: GM21_1159.

## Modules complete in this genome
* GDP-L-Fuc biosynthesis, GDP-Man => GDP-L-Fuc (M01016)
* GDP-Man biosynthesis, Fru-6P => GDP-Man (M01000)
* GDP-D-Rha biosynthesis, GDP-Man => GDP-D-Rha (M01018)
